Dimethylallyl diphosphate biosynthesis in Rosenbergiella nectarea

Class: Isoprenoid biosynthesis. Proteins placed by automatic annotation (unreviewed entries).

Sub-pathway: dimethylallyl diphosphate from (2E)-4-hydroxy-3-methylbutenyl diphosphate
Step 1 of 1: 4-hydroxy-3-methylbut-2-enyl diphosphate reductase (EC 1.17.7.4). Genes: ispH (SAMN05216522_101430, A0A1H9DY15)
  dimethylallyl diphosphate + 2 oxidized [2Fe-2S]-[ferredoxin] + H2O = (2E)-4-hydroxy-3-methylbut-2-enyl diphosphate + 2 reduced [2Fe-2S]-[ferredoxin] + 2 H(+) [RHEA:24825]
  isopentenyl diphosphate + 2 oxidized [2Fe-2S]-[ferredoxin] + H2O = (2E)-4-hydroxy-3-methylbut-2-enyl diphosphate + 2 reduced [2Fe-2S]-[ferredoxin] + 2 H(+) [RHEA:24488]

Sub-pathway: dimethylallyl diphosphate from isopentenyl diphosphate
Step 1 of 1: isopentenyl-diphosphate Delta-isomerase (EC 5.3.3.2). Genes: idi (SAMN05216522_104124, A0A1H9H980)
  isopentenyl diphosphate = dimethylallyl diphosphate [RHEA:23284]
